Vitamin B6 metabolism - Sphingobium cloacae
KEGG pathway sclo00750
Organism: Sphingobium cloacae (Prokaryotes > Bacteria > Alphaproteobacteria > Sphingobium)
Projected from a reference pathway through KEGG orthologs, so not all of it need apply to this organism.
Only part of this genome's gene assignments is listed here.
Class: Metabolism > Metabolism of cofactors and vitamins

Pyridoxal phosphate biosynthesis, erythrose-4P => pyridoxal-P (module M00124, partly present)
(1) D-Erythrose 4-phosphate <=> 4-Phospho-D-erythronate. Reaction R01825.
(2) 4-Phospho-D-erythronate <=> 2-Oxo-3-hydroxy-4-phosphobutanoate. Reaction R04210.
(3) 2-Oxo-3-hydroxy-4-phosphobutanoate <=> O-Phospho-4-hydroxy-L-threonine. O-Phospho-4-hydroxy-L-threonine + 2-Oxoglutarate <=> 2-Oxo-3-hydroxy-4-phosphobutanoate + L-Glutamate (R05085, EC 2.6.1.52). Catalysed by phosphoserine aminotransferase: SCLO_1023790.
(4) O-Phospho-4-hydroxy-L-threonine => 2-Amino-3-oxo-4-phosphonooxybutyrate. O-Phospho-4-hydroxy-L-threonine + NAD+ <=> 2-Amino-3-oxo-4-phosphonooxybutyrate + NADH + H+ (R05681, EC 1.1.1.262). Catalysed by 4-hydroxythreonine-4-phosphate dehydrogenase: SCLO_1018100.
(5) 2-Amino-3-oxo-4-phosphonooxybutyrate => 3-Amino-2-oxopropyl phosphate. 2-Amino-3-oxo-4-phosphonooxybutyrate <=> 3-Amino-2-oxopropyl phosphate + CO2 (R07406, EC 1.1.1.262). Catalysed by 4-hydroxythreonine-4-phosphate dehydrogenase: SCLO_1018100.
(6) 3-Amino-2-oxopropyl phosphate => Pyridoxine phosphate. 3-Amino-2-oxopropyl phosphate + 1-Deoxy-D-xylulose 5-phosphate <=> Pyridoxine phosphate + Orthophosphate + 2 H2O (R05838, EC 2.6.99.2). Catalysed by pyridoxine 5-phosphate synthase: SCLO_1020390.
(7) Pyridoxine phosphate => Pyridoxal phosphate. Pyridoxine phosphate + Oxygen <=> Hydrogen peroxide + Pyridoxal phosphate (R00278, EC 1.4.3.5). Catalysed by pyridoxamine 5'-phosphate oxidase: SCLO_1029970.

Further reactions
* O-Phospho-4-hydroxy-L-threonine => 4-Hydroxy-L-threonine. O-Phospho-4-hydroxy-L-threonine + H2O <=> 4-Hydroxy-L-threonine + Orthophosphate (R05086, EC 4.2.3.1). Catalysed by threonine synthase: SCLO_1020310.
* Pyridoxine <=> Pyridoxal. Pyridoxine + Oxygen <=> Pyridoxal + Hydrogen peroxide (R01711, EC 1.4.3.5). Catalysed by pyridoxamine 5'-phosphate oxidase: SCLO_1029970.
* Pyridoxamine phosphate => Pyridoxal phosphate. Pyridoxamine phosphate + H2O + Oxygen <=> Pyridoxal phosphate + Ammonia + Hydrogen peroxide (R00277, EC 1.4.3.5). Catalysed by pyridoxamine 5'-phosphate oxidase: SCLO_1029970.
* Pyridoxamine <=> Pyridoxal. Pyridoxamine + H2O + Oxygen <=> Pyridoxal + Ammonia + Hydrogen peroxide (R01710, EC 1.4.3.5). Catalysed by pyridoxamine 5'-phosphate oxidase: SCLO_1029970.
